Two-component system - Mycolicibacterium chitae
KEGG pathway mcht02020
Organism: Mycolicibacterium chitae (Prokaryotes > Bacteria > Actinomycetota > Mycolicibacterium)
Genes are placed on KEGG's reference pathway by orthology. The organism may not use every step.
Class: Environmental Information Processing > Signal transduction

Two-component signal transduction systems enable bacteria to sense, respond, and adapt to changes in their environment or in their intracellular state. Each two-component system consists of a sensor protein-histidine kinase (HK) and a response regulator (RR). In the prototypical two-component pathway, the sensor HK phosphorylates its own conserved His residue in response to a signal(s) in the environment. Subsequently, the phosphoryl group of HK is transferred onto a specific Asp residue on the RR. The activated RR can then effect changes in cellular physiology, often by regulating gene expression. Two-component pathways thus often enable cells to sense and respond to stimuli by inducing changes in transcription.

Interactions and regulation (reference wiring, genes placed by orthology)
* Key: -> activation, -| inhibition, => induced expression, =| repressed expression, --- binding, -+- dissociation, ..> indirect effect, -/- lost interaction, ... state change.
* MCHIJ_15700 [narL] => MCHIJ_26200 [narG]; narH; narJ; narI
* Orthophosphate is linked to senX3 (relation type not given)
* senX3 -> regX3 (phosphorylation)
* regX3 => MCHIJ_21850 [pstS]; senX3
* mprB -> mprA (phosphorylation)
* mprA => MCHIJ_23680 [pepD]
* CO is linked to MCHIJ_22890 [devS] (relation type not given)
* MCHIJ_22890 [devS] -> devR (phosphorylation)
* Nitric oxide is linked to MCHIJ_22890 [devS] (relation type not given)
* Oxygen is linked to MCHIJ_33310 [prrB]/MCHIJ_07420 [prrB] (relation type not given)
* MCHIJ_33310 [prrB]/MCHIJ_07420 [prrB] -> prrA/MCHIJ_07430 [prrA] (phosphorylation)
* mtrB -> mtrA (phosphorylation)
* mtrA => dnaA
* glnD -> MCHIJ_45490 [glnB]
* Hydrogen is linked to the complex of hybA + hybC (relation type not given)

Genes
* senX3 (MCHIJ_03450): signal-transduction histidine kinase senX3 [K07768; EC 2.7.13.3]
* regX3 (MCHIJ_03440): sensory transduction protein regX3 [K07776]
* MCHIJ_21850: phosphate ABC transporter substrate-binding protein [K02040]
* htrA (MCHIJ_26810): serine protease HtrA [K04771; EC 3.4.21.107]
* MCHIJ_35540: hypothetical protein [K07793]
* MCHIJ_08700: hypothetical protein [K07793]
* MCHIJ_35550: hypothetical protein [K07794]
* MCHIJ_08710: hypothetical protein [K07794]
* MCHIJ_35560: tricarboxylic transport membrane protein [K07795]
* MCHIJ_41330: heme A synthase [K02259; EC 1.17.99.9]
* mprB (MCHIJ_23670): signal transduction histidine-protein kinase/phosphatase MprB [K07653; EC 2.7.13.3]
* mprA (MCHIJ_23660): response regulator MprA [K07669]
* MCHIJ_23680: peptidase S1 [K08372; EC 3.4.21.-]
* mtrB (MCHIJ_50000): sensor histidine kinase MtrB [K07654; EC 2.7.13.3]
* mtrA (MCHIJ_50010): DNA-binding response regulator MtrA [K07670]
* dnaA (MCHIJ_15200): chromosomal replication initiator protein DnaA [K02313]
* MCHIJ_33310: two-component sensor histidine kinase [K07655; EC 2.7.13.3]
* MCHIJ_07420: two-component sensor histidine kinase [K07655; EC 2.7.13.3]
* prrA (MCHIJ_22780): DNA-binding response regulator [K07671]
* MCHIJ_07430: DNA-binding response regulator [K07671]
* MCHIJ_22970: metal ABC transporter substrate-binding protein [K11601]
* MCHIJ_22980: ABC transporter [K11603; EC 7.2.2.5]
* MCHIJ_22990: membrane protein [K11602]
* lpqR (MCHIJ_01590): D-alanyl-D-alanine dipeptidase [K08641; EC 3.4.13.22]
* MCHIJ_49680: D-alanyl-D-alanine carboxypeptidase [K07260; EC 3.4.17.14]
* MCHIJ_26870: CoA ester lyase [K01644; EC 4.1.3.34]
* MCHIJ_30290: CoA ester lyase [K01644; EC 4.1.3.34]
* MCHIJ_08760: CoA ester lyase [K01644; EC 4.1.3.34]
* MCHIJ_12330: malyl-CoA lyase [K01644; EC 4.1.3.34]
* MCHIJ_26980: putative malate dehydrogenase [K00027; EC 1.1.1.38]
* MCHIJ_15700: DNA-binding response regulator [K07684]
* MCHIJ_26200: nitrate reductase subunit alpha [K00370; EC 1.7.5.1, 1.7.99.-]
* narH (MCHIJ_26210): nitrate reductase subunit beta [K00371; EC 1.7.5.1, 1.7.99.-]
* narI (MCHIJ_26230): nitrate reductase subunit gamma [K00374; EC 1.7.5.1, 1.7.99.-]
* narJ (MCHIJ_26220): nitrate reductase molybdenum cofactor assembly chaperone [K00373]
* MCHIJ_08830: beta-lactamase [K01467; EC 3.5.2.6]
* MCHIJ_22890: histidine kinase [K07682; EC 2.7.13.3]
* devR (MCHIJ_22900): transcriptional regulatory protein DevR (DosR) [K07695]
* MCHIJ_18450: conjugal transfer protein [K02283; EC 7.4.2.8]
* MCHIJ_18460: hypothetical protein [K12510]
* glnD (MCHIJ_45480): bifunctional uridylyltransferase/uridylyl-removing enzyme [K00990; EC 2.7.7.59]
* MCHIJ_45490: nitrogen regulatory protein P-II 1 [K04751]
* glnA_1 (MCHIJ_34010): putative glutamine synthetase 2 [K01915; EC 6.3.1.2]
* glnA_2 (MCHIJ_34100): glutamine synthetase 1 [K01915; EC 6.3.1.2]
* fadA6 (MCHIJ_19550): acetyl-CoA acetyltransferase [K00626; EC 2.3.1.9]
* MCHIJ_19690: acetyl-CoA acetyltransferase [K00626; EC 2.3.1.9]
* MCHIJ_20080: acetyl-CoA acetyltransferase [K00626; EC 2.3.1.9]
* MCHIJ_20890: acetyl-CoA acetyltransferase [K00626; EC 2.3.1.9]
* MCHIJ_21130: acetyl-CoA acetyltransferase [K00626; EC 2.3.1.9]
* MCHIJ_22210: acetyl-CoA acetyltransferase [K00626; EC 2.3.1.9]
* MCHIJ_23440: acetyl-CoA acetyltransferase [K00626; EC 2.3.1.9]
* MCHIJ_25090: acetyl-CoA acetyltransferase [K00626; EC 2.3.1.9]
* MCHIJ_28210: putative acetyl-CoA acetyltransferase [K00626; EC 2.3.1.9]
* MCHIJ_36500: acetyl-CoA acetyltransferase [K00626; EC 2.3.1.9]
* MCHIJ_37000: acetyl-CoA acetyltransferase [K00626; EC 2.3.1.9]
* MCHIJ_37900: acetyl-CoA acetyltransferase [K00626; EC 2.3.1.9]
* MCHIJ_49720: acetyl-CoA acetyltransferase [K00626; EC 2.3.1.9]
* MCHIJ_02130: acetyl-CoA acetyltransferase [K00626; EC 2.3.1.9]
* fadA2 (MCHIJ_06910): acetyl-CoA acetyltransferase [K00626; EC 2.3.1.9]
* hybA (MCHIJ_47170): hydrogenase [K23548; EC 1.12.99.6]
* hybC (MCHIJ_47160): cytochrome-c3 hydrogenase [K23549; EC 1.12.99.6]
* MCHIJ_47330: hydrogenase expression protein HypE [K06282; EC 1.12.99.6]
* MCHIJ_47340: hydrogenase [K06281; EC 1.12.99.6]
* MCHIJ_18300: putative Crp/Fnr-family transriptional regulator [K10914]
* MCHIJ_28160: hypothetical protein [K01425; EC 3.5.1.2]
* glsA (MCHIJ_05130): glutaminase [K01425; EC 3.5.1.2]
* MCHIJ_40300: cytochrome ubiquinol oxidase subunit I [K00425; EC 7.1.1.7]
* cydB (MCHIJ_40310): cytochrome D ubiquinol oxidase subunit II [K00426; EC 7.1.1.7]
* ptpA (MCHIJ_33800): putative low molecular weight protein-tyrosine-phosphatase [K25307; EC 3.1.3.48]
* MCHIJ_13210: glucanase [K01179; EC 3.2.1.4]
